MapMan bin: Protein homeostasis > ubiquitin-proteasome system > ubiquitin-fold protein conjugation > MUB conjugation > conjugation E2 protein
Species: Vaccinium macrocarpon
Database: MapMan bin assignment (PLAZA 5.0)
Identifier: 19.2.2.5.2
Parent bin: Protein homeostasis > ubiquitin-proteasome system > ubiquitin-fold protein conjugation > MUB conjugation

Genes assigned to this bin (7):
vmacro14000, vmacro13199, vmacro14649, vmacro17351, vmacro02867, vmacro22520, vmacro11637
